# Protein biosynthesis > ribosome biogenesis > large ribosomal subunit (LSU) > LSU proteome > component RPL36

Organism: Fragaria vesca
Source: MapMan bin assignment (PLAZA 5.0)

Genes assigned to this bin (4):
FvH4_7g29761, FvH4_6g13991, FvH4_5g14631, FvH4_5g26401

Identifier: 17.1.2.1.37
Parent bin: Protein biosynthesis > ribosome biogenesis > large ribosomal subunit (LSU) > LSU proteome
